L-alanine degradation via dehydrogenase pathway in Corynebacterium marinum DSM 44953

Class: Amino-acid degradation. Proteins placed by automatic annotation (unreviewed entries).

Sub-pathway: NH(3) and pyruvate from L-alanine
Step 1 of 1: alanine dehydrogenase (EC 1.4.1.1). Genes: ald (B840_09880, A0A0B6TVD4)
  L-alanine + NAD(+) + H2O = pyruvate + NH4(+) + NADH + H(+) [RHEA:18405]
